One subsystem of EMBL GEMs Streptomyces zinciresistens K42, a genome-scale metabolic model of Streptomyces zinciresistens K42: 4 reactions and 3 genes.
The model file names no subsystems; reactions are grouped by the subsystem or pathway that their identifiers have in BiGG, VMH, KEGG or MetaCyc, so a group may be only a fragment of its pathway.

- Alpha-D-Galactose 1-phosphate + H+ + UTP <-> Diphosphate + UDPgalactose in the cytosol. Galactose 1 phosphate uridylyltransferase (EC 2.7.7.64), encoded by WP_007497545.1.
- H2O + Raffinose -> D-Galactose + Sucrose in the cytosol. Raffinose galactohydrolase (EC 3.2.1.22), encoded by WP_007498387.1.
- H2O + Tryptophanyl-beta-D-glucuronide -> D-Glucuronate + H+ + L-Tryptophan in the cytosol. Beta-glucuronidase (tryptophanyl), encoded by WP_007496662.1.
- L-Tryptophan + UDP-D-glucuronate <-> UDP + Tryptophanyl-beta-D-glucuronide in the cytosol. Glucuronosyltransferase (tryptophanyl), no gene assigned.

Genes: WP_007497545.1, WP_007496662.1, WP_007498387.1

Subsystem: Galactose metabolism